L-histidine biosynthesis in Anaerotignum lactatifermentans DSM 14214

Class: Amino-acid biosynthesis. Proteins placed by automatic annotation (unreviewed entries).

Sub-pathway: L-histidine from 5-phospho-alpha-D-ribose 1-diphosphate
Step 1 of 9: ATP phosphoribosyltransferase (EC 2.4.2.17). Genes: hisG (SAMN02745138_01277, A0A1M6QAZ2)
  1-(5-phospho-beta-D-ribosyl)-ATP + diphosphate = 5-phospho-alpha-D-ribose 1-diphosphate + ATP [RHEA:18473]
Step 3 of 9: phosphoribosyl-AMP cyclohydrolase (EC 3.5.4.19); phosphoribosyl-ATP diphosphatase (EC 3.6.1.31). Genes: hisI (SAMN02745138_01284, A0A1M6QBP5)
  1-(5-phospho-beta-D-ribosyl)-5'-AMP + H2O = 1-(5-phospho-beta-D-ribosyl)-5-[(5-phospho-beta-D-ribosylamino)methylideneamino]imidazole-4-carboxamide [RHEA:20049]
  1-(5-phospho-beta-D-ribosyl)-ATP + H2O = 1-(5-phospho-beta-D-ribosyl)-5'-AMP + diphosphate + H(+) [RHEA:22828]
Step 4 of 9: 1-(5-phosphoribosyl)-5-[(5-phosphoribosylamino)methylideneamino]imidazole-4-carboxamide isomerase (EC 5.3.1.16). Genes: hisA (SAMN02745138_01282, A0A1M6QBI3)
  1-(5-phospho-beta-D-ribosyl)-5-[(5-phospho-beta-D-ribosylamino)methylideneamino]imidazole-4-carboxamide = 5-[(5-phospho-1-deoxy-D-ribulos-1-ylimino)methylamino]-1-(5-phospho-beta-D-ribosyl)imidazole-4-carboxamide [RHEA:15469]
Step 5 of 9: imidazole glycerol-phosphate synthase (EC 4.3.2.10). Genes: hisF (SAMN02745138_01283, A0A1M6QB94)
  5-[(5-phospho-1-deoxy-D-ribulos-1-ylimino)methylamino]-1-(5-phospho-beta-D-ribosyl)imidazole-4-carboxamide + L-glutamine = D-erythro-1-(imidazol-4-yl)glycerol 3-phosphate + 5-amino-1-(5-phospho-beta-D-ribosyl)imidazole-4-carboxamide + L-glutamate + H(+) [RHEA:24793]
Step 5 of 9: imidazole glycerol-phosphate synthase (EC 4.3.2.10); glutaminase (EC 3.5.1.2). Genes: hisH (SAMN02745138_01281, A0A1M6QB28)
  5-[(5-phospho-1-deoxy-D-ribulos-1-ylimino)methylamino]-1-(5-phospho-beta-D-ribosyl)imidazole-4-carboxamide + L-glutamine = D-erythro-1-(imidazol-4-yl)glycerol 3-phosphate + 5-amino-1-(5-phospho-beta-D-ribosyl)imidazole-4-carboxamide + L-glutamate + H(+) [RHEA:24793]
  L-glutamine + H2O = L-glutamate + NH4(+) [RHEA:15889]
Step 6 of 9: imidazoleglycerol-phosphate dehydratase (EC 4.2.1.19). Genes: hisB (SAMN02745138_01280, A0A1M6QB93)
  D-erythro-1-(imidazol-4-yl)glycerol 3-phosphate = 3-(imidazol-4-yl)-2-oxopropyl phosphate + H2O [RHEA:11040]
Step 7 of 9: histidinol-phosphate transaminase (EC 2.6.1.9). Genes: hisC (SAMN02745138_01279, A0A1M6QB75)
  L-histidinol phosphate + 2-oxoglutarate = 3-(imidazol-4-yl)-2-oxopropyl phosphate + L-glutamate [RHEA:23744]
Step 8 of 9: histidinol-phosphatase (EC 3.1.3.15). Genes: SAMN02745138_01285 (A0A1M6QBM5), SAMN02745138_03539 (A0A1M7BAK1)
  L-histidinol phosphate + H2O = L-histidinol + phosphate [RHEA:14465]
Step 9 of 9: histidinol dehydrogenase (EC 1.1.1.23). Genes: hisD (SAMN02745138_01278, A0A1M6QAV7)
  L-histidinol + 2 NAD(+) + H2O = L-histidine + 2 NADH + 3 H(+) [RHEA:20641]

Not placed at a step:
Other members. Genes: hisZ (SAMN02745138_01276, A0A1M6QAY2)
